Organism: Rhizobium chutanense. Proteins placed by automatic annotation (unreviewed entries).

Member: glycine hydroxymethyltransferase (EC 2.1.2.1); D-alanine 2-hydroxymethyltransferase (EC 2.1.2.7). Genes: glyA (CO666_05755, A0A2A6JFQ5)
  (6R)-5,10-methylene-5,6,7,8-tetrahydrofolate + glycine + H2O = (6S)-5,6,7,8-tetrahydrofolate + L-serine [RHEA:15481]
  (6R)-5,10-methylene-5,6,7,8-tetrahydrofolate + D-alanine + H2O = 2-methylserine + (6S)-5,6,7,8-tetrahydrofolate [RHEA:10064]
Member: methylenetetrahydrofolate reductase (NADH) (EC 1.5.1.54); methylenetetrahydrofolate reductase [NAD(P)H] (EC 1.5.1.20). Genes: metF (CO666_03245, A0A2A6JHX8)
  (6S)-5-methyl-5,6,7,8-tetrahydrofolate + NAD(+) = (6R)-5,10-methylene-5,6,7,8-tetrahydrofolate + NADH + H(+) [RHEA:19821]
Member: formate--tetrahydrofolate ligase (EC 6.3.4.3). Genes: fhs (CO666_04590, A0A2A6JIW4)
  (6S)-5,6,7,8-tetrahydrofolate + formate + ATP = (6R)-10-formyltetrahydrofolate + ADP + phosphate [RHEA:20221]
Member: methylenetetrahydrofolate dehydrogenase (NADP(+)) (EC 1.5.1.5); methenyltetrahydrofolate cyclohydrolase (EC 3.5.4.9). Genes: folD (CO666_16345, A0A2A6JAY8)
  (6R)-5,10-methylene-5,6,7,8-tetrahydrofolate + NADP(+) = (6R)-5,10-methenyltetrahydrofolate + NADPH [RHEA:22812]
  (6R)-5,10-methenyltetrahydrofolate + H2O = (6R)-10-formyltetrahydrofolate + H(+) [RHEA:23700]

Pathway: tetrahydrofolate interconversion (one-carbon metabolism) in Rhizobium chutanense.
